One subsystem of EMBL GEMs Fervidobacterium changbaicum DSM 17883, a genome-scale metabolic model of Fervidobacterium changbaicum DSM 17883: 45 reactions and 16 genes.
The model file names no subsystems; reactions are grouped by the subsystem or pathway that their identifiers have in BiGG, VMH, KEGG or MetaCyc, so a group may be only a fragment of its pathway.

1. Acyl-[acyl-carrier-protein] synthetase  (n-C18:1)
   Acyl carrier protein + ATP + Octadecenoate (n-C18:1) => AMP + Cis-octadec-11-enoyl-[acyl-carrier protein] (n-C18:1) + Diphosphate  (cytosol)

2. Acyl-[acyl-carrier-protein] synthetase  (n-C18:0), EC 6.2.1.20
   Acyl carrier protein + ATP + Octadecanoate (n-C18:0) => AMP + Octadecanoyl-ACP (n-C18:0ACP) + Diphosphate  (cytosol)

3. Acyl-[acyl-carrier-protein] synthetase  (n-C12:0), EC 6.2.1.
   Acyl carrier protein + ATP + Dodecanoate (n-C12:0) => AMP + Dodecanoyl-ACP (n-C12:0ACP) + Diphosphate  (cytosol)

4. D-alanine-D-alanine ligase (reversible), EC 6.3.2.4
   2 D-Alanine + ATP <=> ADP + D-Alanyl-D-alanine + H+ + Phosphate  (cytosol)
   Genes: WP_033192301.1

5. UDP-N-acetylmuramoyl-L-alanyl-D-glutamyl-meso-2,6-diaminopimeloyl-D-alanyl-D-alanine synthetase, EC 6.3.2.10
   D-Alanyl-D-alanine + ATP + UDP-N-acetylmuramoyl-L-alanyl-D-gamma-glutamyl-meso-2,6-diaminopimelate => ADP + H+ + Phosphate + UDP-N-acetylmuramoyl-L-alanyl-D-glutamyl-meso-2,6-diaminopimeloyl-D-alanyl-D-alanine  (cytosol)

6. Phospho-N-acetylmuramoyl-pentapeptide-transferase (meso-2,6-diaminopimelate), EC 2.7.8.13
   Undecaprenyl phosphate + UDP-N-acetylmuramoyl-L-alanyl-D-glutamyl-meso-2,6-diaminopimeloyl-D-alanyl-D-alanine => Undecaprenyl-diphospho-N-acetylmuramoyl-L-alanyl-D-glutamyl-meso-2,6-diaminopimeloyl-D-alanyl-D-alanine + UMP  (cytosol)

7. UDP-N-acetylglucosamine-N-acetylmuramyl-(pentapeptide)pyrophosphoryl-undecaprenol N-acetylglucosamine transferase, EC 2.4.1.227
   UDP-N-acetyl-D-glucosamine + Undecaprenyl-diphospho-N-acetylmuramoyl-L-alanyl-D-glutamyl-meso-2,6-diaminopimeloyl-D-alanyl-D-alanine => H+ + Undecaprenyl-diphospho-N-acetylmuramoyl-(N-acetylglucosamine)-L-ala-D-glu-meso-2,6-diaminopimeloyl-D-ala-D-ala + UDP  (cytosol)

8. Ethanolamine ammonia-lyase, EC 4.3.1.7
   Ethanolamine => Acetaldehyde + Ammonium  (cytosol)

9. Fatty-acid-CoA thioesterase (decanoate), EC 3.1.2.2
   Decanoyl-CoA (n-C10:0CoA) + H2O => CoA + Decanoate (n-C10:0) + H+  (cytosol)

10. Acyl-[acyl-carrier-protein] synthetase  (n-C10:0), EC 6.2.1.20
   Acyl carrier protein + ATP + Decanoate (n-C10:0) => AMP + Decanoyl-ACP (n-C10:0ACP) + Diphosphate  (cytosol)

11. Fatty-acid-CoA thioesterase (tetradecanoate), EC 3.1.2.2
   H2O + Tetradecanoyl-CoA (n-C14:0CoA) => CoA + H+ + Tetradecanoate (n-C14:0)  (cytosol)

12. Acyl-[acyl-carrier-protein] synthetase (n-C14:0), EC 6.2.1.20
   Acyl carrier protein + ATP + Tetradecanoate (n-C14:0) => AMP + Myristoyl-ACP (n-C14:0ACP) + Diphosphate  (cytosol)

13. Fatty-acid-CoA thioesterase (hexadecanoate), EC 3.1.2.22
   H2O + Palmitoyl-CoA (n-C16:0CoA) => CoA + H+ + Hexadecanoate (n-C16:0)  (cytosol)

14. Acyl-[acyl-carrier-protein] synthetase  (n-C16:0), EC 6.2.1.20
   Acyl carrier protein + ATP + Hexadecanoate (n-C16:0) => AMP + Palmitoyl-ACP (n-C16:0ACP) + Diphosphate  (cytosol)

15. Fatty-acid-CoA thioesterase (hexanoate)
   H2O + Hexanoyl-CoA (n-C6:0CoA) => CoA + H+ + Hexanoate (n-C6:0)  (cytosol)

16. Fatty-acid-CoA ligase (dodecanoate transport via vectoral Co-A coupling)
   ATP [cytosol] + CoA [cytosol] + Dodecanoate (n-C12:0) [periplasm] + H+ [periplasm] => AMP [cytosol] + Dodecanoyl-CoA (n-C12:0CoA) [cytosol] + H+ [cytosol] + Diphosphate [cytosol]

17. Fatty-acid-CoA ligase (tetradecenoate transport via vectoral Co-A coupling)
   ATP [cytosol] + CoA [cytosol] + H+ [periplasm] + Tetradecenoate (n-C14:1) [periplasm] => AMP [cytosol] + H+ [cytosol] + Diphosphate [cytosol] + Tetradecenoyl-CoA (n-C14:1CoA) [cytosol]

18. Fatty-acid-CoA ligase (octadecenoate transport via vectoral Co-A coupling)
   ATP [cytosol] + CoA [cytosol] + H+ [periplasm] + Octadecenoate (n-C18:1) [periplasm] => AMP [cytosol] + H+ [cytosol] + Octadecenoyl-CoA (n-C18:1CoA) [cytosol] + Diphosphate [cytosol]

19. Glucosamine-1-phosphate N-acetyltransferase, EC 2.3.1.157
   Acetyl-CoA + D-Glucosamine 1-phosphate => N-Acetyl-D-glucosamine 1-phosphate + CoA + H+  (cytosol)
   Genes: WP_090222981.1

20. UDP-N-acetylglucosamine diphosphorylase, EC 2.7.7.23
   N-Acetyl-D-glucosamine 1-phosphate + H+ + UTP => Diphosphate + UDP-N-acetyl-D-glucosamine  (cytosol)
   Genes: WP_090222981.1

21. UDP-N-acetylglucosamine 1-carboxyvinyltransferase, EC 2.5.1.7
   Phosphoenolpyruvate + UDP-N-acetyl-D-glucosamine => Phosphate + UDP-N-acetyl-3-O-(1-carboxyvinyl)-D-glucosamine  (cytosol)
   Genes: WP_090222422.1

22. UDP-N-acetylenolpyruvoylglucosamine reductase, EC 1.3.1.98
   H+ + NADPH + UDP-N-acetyl-3-O-(1-carboxyvinyl)-D-glucosamine => NADP+ + UDP-N-acetylmuramate  (cytosol)
   Genes: WP_084384032.1

23. UDP-N-acetylmuramoyl-L-alanine synthetase, EC 6.3.2.8
   L-Alanine + ATP + UDP-N-acetylmuramate => ADP + H+ + Phosphate + UDP-N-acetylmuramoyl-L-alanine  (cytosol)
   Genes: WP_052107147.1

24. UDP-N-acetylmuramoyl-L-alanyl-D-glutamate synthetase, EC 6.3.2.9
   ATP + D-Glutamate + UDP-N-acetylmuramoyl-L-alanine => ADP + H+ + Phosphate + UDP-N-acetylmuramoyl-L-alanyl-D-glutamate  (cytosol)
   Genes: WP_090222906.1

25. UDP-N-acetylmuramoyl-L-alanyl-D-glutamyl-meso-2,6-diaminopimelate synthetase, EC 6.3.2.13
   Meso-2,6-Diaminoheptanedioate + ATP + UDP-N-acetylmuramoyl-L-alanyl-D-glutamate => ADP + H+ + Phosphate + UDP-N-acetylmuramoyl-L-alanyl-D-gamma-glutamyl-meso-2,6-diaminopimelate  (cytosol)

26. Alpha-D-glucose cytidylyltransferase, EC 2.7.7.33
   CTP + D-Glucose 1-phosphate + H+ <=> Diphosphate + CDP-glucose  (cytosol)

27. CDP glucose 4 6 dehydratase, EC 4.2.1.45
   CDP-glucose => H2O + CDP-4-dehydro-6-deoxy-D-glucose  (cytosol)

28. CDP 4 dehydro 6 deoxyglucose reductase
   H+ + NADH + CDP-4-dehydro-6-deoxy-D-glucose => H2O + NAD+ + CDP-4-dehydro-3-6-dideoxy-D-glucose  (cytosol)

29. CDP abequose synthase
   H+ + NADH + CDP-4-dehydro-3-6-dideoxy-D-glucose => NAD+ + CDP-abequose  (cytosol)

30. Abequosyl transferase
   CDP-abequose + Undecaprenyl diphosphate galactose-rhamnose-mannose => CDP + H+ + Undecaprenyl diphosphate galactose-rhamnose-mannose-abequose  (cytosol)

31. O-antigen Acetyl-Transferase
   Acetyl-CoA + Undecaprenyl diphosphate galactose-rhamnose-mannose-abequose => CoA + Undecaprenyl diphosphate galactose-rhamnose-mannose-abequose-acetyl  (cytosol)

32. Glucose-1-phosphate thymidylyltransferase, EC 2.7.7.24
   DTTP + D-Glucose 1-phosphate + H+ => DTDPglucose + Diphosphate  (cytosol)
   Genes: WP_014450744.1 or WP_090223256.1

33. DTDPglucose 4,6-dehydratase, EC 4.2.1.46
   DTDPglucose => DTDP-4-dehydro-6-deoxy-D-glucose + H2O  (cytosol)
   Genes: WP_014450747.1 or WP_033191467.1

34. DTDP-4-dehydrorhamnose 3,5-epimerase, EC 5.1.3.13
   DTDP-4-dehydro-6-deoxy-D-glucose => DTDP-4-dehydro-6-deoxy-L-mannose  (cytosol)

35. DTDP-4-dehydrorhamnose reductase, EC 1.1.1.133
   DTDP-4-dehydro-6-deoxy-L-mannose + H+ + NADPH => DTDP-L-rhamnose + NADP+  (cytosol)

36. Rhamnosyl transferase
   DTDP-L-rhamnose + Undecaprenyl diphosphate galactose => DTDP + H+ + Undecaprenyl diphosphate galactose-rhamnose  (cytosol)

37. Mannosyl transferase
   GDP-D-mannose + Undecaprenyl diphosphate galactose-rhamnose => GDP + H+ + Undecaprenyl diphosphate galactose-rhamnose-mannose  (cytosol)

38. UTP-glucose-1-phosphate uridylyltransferase (irreversible), EC 2.7.7.9
   D-Glucose 1-phosphate + H+ + UTP => Diphosphate + UDPglucose  (cytosol)
   Genes: WP_033191738.1

39. UDPglucose 6-dehydrogenase, EC 1.1.1.22
   H2O + 2 NAD+ + UDPglucose => 3 H+ + 2 NADH + UDP-D-glucuronate  (cytosol)
   Genes: WP_090222440.1

40. Glutamine-fructose-6-phosphate transaminase, EC 2.6.1.16
   D-Fructose 6-phosphate + L-Glutamine => D-Glucosamine 6-phosphate + L-Glutamate  (cytosol)
   Genes: WP_033191783.1

41. Glutamate racemase, EC 5.1.1.3
   D-Glutamate <=> L-Glutamate  (cytosol)
   Genes: WP_064011041.1

42. Mannose-1-phosphate guanylyltransferase (GDP), EC 2.7.7.22
   GDP + H+ + D-Mannose 1-phosphate => GDP-D-mannose + Phosphate  (cytosol)
   Genes: WP_090222478.1

43. Undecaprenyl-diphosphatase
   H2O + Undecaprenyl diphosphate => H+ + Phosphate + Undecaprenyl phosphate  (cytosol)
   Genes: WP_090222308.1

44. Undecaprenol-phosphate galactosephosphotransferase
   2 H+ + Undecaprenyl phosphate + UDPgalactose => UMP + Undecaprenyl diphosphate galactose  (cytosol)

45. Undecaprenyl-diphosphatase (periplasm)
   H2O + Undecaprenyl diphosphate => H+ + Phosphate + Undecaprenyl phosphate  (extracellular space)
   Genes: WP_090222308.1

Subsystem: Cell Envelope Biosynthesis